Organism: Carpinus fangiana
Source: MapMan bin assignment (PLAZA 5.0)

Subgroup 1 (204):
Cfa000012, Cfa000093, Cfa000421, Cfa000436, Cfa000567, Cfa000704, Cfa000727, Cfa000730, Cfa000825, Cfa001039, Cfa001105, Cfa001412, Cfa001448, Cfa001495, Cfa001497, Cfa001675, Cfa001916, Cfa002047, Cfa002416, Cfa002436, Cfa002587, Cfa002589, Cfa002836, Cfa002862, Cfa002920,
Cfa003216, Cfa003408, Cfa003456, Cfa003458, Cfa003530, Cfa003542, Cfa003678, Cfa003767, Cfa003797, Cfa003894, Cfa004035, Cfa004085, Cfa004149, Cfa004163, Cfa004164, Cfa004165, Cfa004183, Cfa004202, Cfa004252, Cfa004259, Cfa004319, Cfa004320, Cfa004321, Cfa004369, Cfa004370,
Cfa004536, Cfa004962, Cfa004970, Cfa005234, Cfa005686, Cfa005787, Cfa005810, Cfa005890, Cfa006077, Cfa006095, Cfa006302, Cfa006551, Cfa006634, Cfa007027, Cfa007103, Cfa007451, Cfa007469, Cfa007623, Cfa007779, Cfa008172, Cfa008322, Cfa008325, Cfa008405, Cfa008575, Cfa008599,
Cfa008758, Cfa008831, Cfa008901, Cfa008971, Cfa009017, Cfa009114, Cfa009134, Cfa009243, Cfa009279, Cfa009281, Cfa009338, Cfa009463, Cfa009533, Cfa009612, Cfa009631, Cfa010109, Cfa010133, Cfa010134, Cfa010157, Cfa010177, Cfa010370, Cfa010514, Cfa010515, Cfa010516, Cfa010517,
Cfa010685, Cfa010989, Cfa010990, Cfa011026, Cfa011114, Cfa011230, Cfa011323, Cfa011328, Cfa011368, Cfa011370, Cfa011487, Cfa011490, Cfa011531, Cfa011710, Cfa011731, Cfa011745, Cfa011986, Cfa012118, Cfa012200, Cfa012208, Cfa012414, Cfa012455, Cfa012458, Cfa012482, Cfa012935,
Cfa013206, Cfa013492, Cfa013544, Cfa013545, Cfa013753, Cfa013814, Cfa013968, Cfa013998, Cfa014000, Cfa014113, Cfa014125, Cfa014136, Cfa014606, Cfa014637, Cfa014698, Cfa015007, Cfa015024, Cfa015036, Cfa015053, Cfa015134, Cfa015326, Cfa015396, Cfa015425, Cfa015510, Cfa015539,
Cfa015584, Cfa016196, Cfa016230, Cfa016477, Cfa016498, Cfa016664, Cfa016908, Cfa016995, Cfa017037, Cfa017058, Cfa017137, Cfa017212, Cfa017344, Cfa017396, Cfa017398, Cfa017503, Cfa017538, Cfa017541, Cfa017758, Cfa017833, Cfa017903, Cfa017905, Cfa018169, Cfa018339, Cfa018450,
Cfa018453, Cfa018567, Cfa018897, Cfa018917, Cfa018941, Cfa019053, Cfa019069, Cfa019087, Cfa019089, Cfa019096, Cfa019422, Cfa019454, Cfa019728, Cfa019937, Cfa019949, Cfa020036, Cfa020041, Cfa020042, Cfa020058, Cfa020154, Cfa020600, Cfa020638, Cfa021886, Cfa022258, Cfa022964,
Cfa024518, Cfa025185, Cfa025855, Cfa026664

SUMO (12):
Cfa020288, Cfa005060, Cfa022445, Cfa003868, Cfa027074, Cfa014321, Cfa012251, Cfa020616, Cfa002583, Cfa025508, Cfa013584, Cfa024495

RUB/NEDD8 (7):
Cfa025539, Cfa004268, Cfa015600, Cfa014399, Cfa025638, Cfa002981, Cfa004977

HUB (1):
Cfa011309

MUB (9):
Cfa016954, Cfa003837, Cfa016356, Cfa011845, Cfa015932, Cfa017010, Cfa005237, Cfa018747, Cfa012854

UFM (4):
Cfa018795, Cfa015905, Cfa020694, Cfa011427

URM (1):
Cfa001844

Cullin-based ubiquitylation complexes (113):
Cfa000091, Cfa000353, Cfa000377, Cfa000426, Cfa000850, Cfa000922, Cfa001126, Cfa001236, Cfa001249, Cfa001251, Cfa001423, Cfa002144, Cfa002328, Cfa002493, Cfa002981, Cfa003137, Cfa003846, Cfa003849, Cfa003912, Cfa004036, Cfa004057, Cfa004104, Cfa004116, Cfa004121, Cfa004441,
Cfa004551, Cfa004639, Cfa004695, Cfa004698, Cfa005250, Cfa005296, Cfa005310, Cfa005525, Cfa005694, Cfa005988, Cfa005998, Cfa006100, Cfa006107, Cfa006260, Cfa006657, Cfa007007, Cfa007008, Cfa007010, Cfa007011, Cfa007012, Cfa007536, Cfa007560, Cfa007562, Cfa007564, Cfa007607,
Cfa007609, Cfa007611, Cfa007626, Cfa007654, Cfa007709, Cfa007810, Cfa007811, Cfa008489, Cfa008544, Cfa008720, Cfa008995, Cfa009720, Cfa009836, Cfa009896, Cfa010434, Cfa010889, Cfa011096, Cfa011788, Cfa012064, Cfa012283, Cfa012294, Cfa012846, Cfa013052, Cfa013159, Cfa013621,
Cfa013702, Cfa013988, Cfa014273, Cfa014312, Cfa015192, Cfa015371, Cfa015552, Cfa015559, Cfa015679, Cfa016264, Cfa016324, Cfa016567, Cfa016600, Cfa016617, Cfa016618, Cfa016932, Cfa016970, Cfa017102, Cfa017653, Cfa017708, Cfa018056, Cfa018393, Cfa018416, Cfa018776, Cfa019148,
Cfa019268, Cfa019404, Cfa019997, Cfa020511, Cfa020512, Cfa020513, Cfa020534, Cfa020808, Cfa022275, Cfa022708, Cfa022710, Cfa024650, Cfa024676

MapMan bin: Protein homeostasis > ubiquitin-proteasome system > ubiquitin-fold protein conjugation
Identifier: 19.2.2
Parent bin: Protein homeostasis > ubiquitin-proteasome system
Child terms with annotated genes: Protein homeostasis > ubiquitin-proteasome system > ubiquitin-fold protein conjugation > ubiquitin conjugation (ubiquitylation) (204); Protein homeostasis > ubiquitin-proteasome system > ubiquitin-fold protein conjugation > SUMO conjugation (sumoylation) (12); Protein homeostasis > ubiquitin-proteasome system > ubiquitin-fold protein conjugation > RUB/NEDD8 conjugation (neddylation) (7); Protein homeostasis > ubiquitin-proteasome system > ubiquitin-fold protein conjugation > HUB conjugation (1); Protein homeostasis > ubiquitin-proteasome system > ubiquitin-fold protein conjugation > MUB conjugation (9); Protein homeostasis > ubiquitin-proteasome system > ubiquitin-fold protein conjugation > UFM conjugation (4); Protein homeostasis > ubiquitin-proteasome system > ubiquitin-fold protein conjugation > URM conjugation (1); Protein homeostasis > ubiquitin-proteasome system > ubiquitin-fold protein conjugation > Cullin-based ubiquitylation complexes (113)
